EMBL GEMs Mycobacterium acapulcensis CSURP1424, a genome-scale metabolic model of Mycobacterium acapulcensis CSURP1424: subsystems with one or two reactions
The model file names no subsystems; reactions are grouped by the subsystem or pathway that their identifiers have in BiGG, VMH, KEGG or MetaCyc, so a group may be only a fragment of its pathway.

Benzoate degradation
1. 3-oxoadipyl-CoA thiolase, EC 2.3.1.174
   Coenzyme A + 3-Oxoadipyl-CoA => Acetyl-CoA + Succinyl-CoA  (cytosol)
   Genes: WP_064394998.1 or WP_066809525.1

Urea cycle and metabolism of amino groups
1. 4-Aminobutyraldehyde:NAD+ oxidoreductase, EC 1.2.1.3
   4-Aminobutanal + H2O + Nicotinamide adenine dinucleotide phosphate => 4-Aminobutanoate + 2 H+ + Nicotinamide adenine dinucleotide phosphate - reduced  (cytosol)
   Genes: WP_066810746.1

Aminosugars metabolism
1. Phosphoacetylglucosamine mutase, EC 5.4.2.3
   N-Acetyl-D-glucosamine 6-phosphate <=> N-Acetyl-D-glucosamine 1-phosphate  (cytosol)
   Genes: WP_066810514.1

Carbohydrate Metabolism
1. Acetolactate decarboxylase, EC 4.1.1.5
   (S)-2-Acetolactate + H+ => CO2 + R Acetoin  (cytosol)

Nucleotides and nucleic acids
1. Deoxycytidine kinase, EC 2.7.1.145, 2.7.1.213, 2.7.1.74
   ATP + Deoxycytidine => ADP + DCMP + H+  (cytosol)
2. Uricase, EC 1.7.3.3
   2 H2O + O2 + Urate => Allantoin + CO2 + Hydrogen peroxide  (cytosol)

Nucleotide Metabolism
1. Adenylate kinase (Inorganic triphosphate), EC 2.7.4.3
   AMP + Inorganic triphosphate <=> ADP + Diphosphate  (cytosol)
   Genes: WP_064400093.1
2. CTP synthase  NH3, EC 6.3.4.2
   ATP + Ammonium + UTP => ADP + CTP + 2 H+ + Phosphate  (cytosol)
   Genes: WP_064427456.1

Purine synthesis
1. Adenosine kinase
   Adenosine + GTP => AMP + GDP + H+  (cytosol)
   Genes: WP_064427964.1
2. Adenosine kinase
   Adenosine + DGTP => AMP + DGDP + H+  (cytosol)
   Genes: WP_064427964.1

Transport of unknown mechanism
1. Acetamide transport, extracellular
   Acetamide [extracellular space] <=> Acetamide [cytosol]

Thiamine metabolism
1. 4 amino 5 hydroxymethyl 2 methylpyrimidine synthetase
   5-amino-1-(5-phospho-D-ribosyl)imidazole + 2 H+ => 4-Amino-5-hydroxymethyl-2-methylpyrimidine + Glycolaldehyde + Phosphate  (cytosol)
   Genes: WP_066810765.1

Purine metabolism
1. AICART2, EC 6.3.4.23
   5-Amino-1-(5-Phospho-D-ribosyl)imidazole-4-carboxamide + ATP + Formate => ADP + 5-Formamido-1-(5-phospho-D-ribosyl)imidazole-4-carboxamide + Phosphate  (cytosol)
2. Nucleoside diphosphate kinase  ATPIDP, EC 2.7.4.6
   ATP + IDP => ADP + ITP  (cytosol)
   Genes: WP_064419716.1

IMP Biosynthesis
1. Phosphoribosylaminoimidazole carboxylase, EC 4.1.1.21
   5-amino-1-(5-phospho-D-ribosyl)imidazole + CO2 <=> 5-amino-1-(5-phospho-D-ribosyl)imidazole-4-carboxylate + H+  (cytosol)

Murein Recycling
1. D-alanine-D-alanine dipeptidase, EC 3.4.13.22
   D-Alanyl-D-alanine + H2O => 2 D-Alanine  (cytosol)
   Genes: WP_064399137.1 or WP_066810462.1

Glycerolipid metabolism
1. Alcohol dehydrogenase  glycerol  NADP, EC 1.1.1.72
   D-Glyceraldehyde + H+ + Nicotinamide adenine dinucleotide phosphate - reduced => Glycerol + Nicotinamide adenine dinucleotide phosphate  (cytosol)
   Genes: WP_064428436.1
2. D-Glyceraldehyde dehydrogenase, EC 1.2.1.3
   D-Glyceraldehyde + H2O + Nicotinamide adenine dinucleotide => (R)-Glycerate + 2 H+ + Nicotinamide adenine dinucleotide - reduced  (cytosol)
   Genes: WP_064418014.1 or WP_066810694.1 or WP_066810746.1

Ubiquinone Biosynthesis
1. S-adenosylmethione:2-demthylmenaquinone methyltransferase (menaquinone 8)
   2-Demethylmenaquinone 8 + S-Adenosyl-L-methionine + H+ => S-Adenosyl-L-homocysteine + Menaquinol 8  (cytosol)
   Genes: WP_064396636.1

Starch metabolism
1. Amylose hydrolysis by alpha-1,4-amylase
   199 H2O + Amylose (n=300 repeat units, alpha-1,4-glc) => 100 D-Glucose + 100 Maltose  (extracellular space)
   Genes: WP_064426312.1

Glycine, serine and threonine metabolism
1. Betaine-aldehyde dehydrogenase, EC 1.2.1.8
   Betaine aldehyde + H2O + Nicotinamide adenine dinucleotide => Glycine betaine + 2 H+ + Nicotinamide adenine dinucleotide - reduced  (cytosol)
2. Glycine-cleavage complex, EC 1.4.4.2
   Glycine + H+ + Lipoylprotein => CO2 + S Aminomethyldihydrolipoylprotein  (cytosol)

Pyrimidine metabolism
1. DCTP deaminase, EC 3.5.4.13
   CTP + H+ + H2O => Ammonium + UTP  (cytosol)
   Genes: WP_064346781.1

Secondary transporters
1. 2-dehydro-3-deoxy-D-gluconate transport via proton symport, reversible
   2-Dehydro-3-deoxy-D-gluconate [extracellular space] + H+ [extracellular space] <=> 2-Dehydro-3-deoxy-D-gluconate [cytosol] + H+ [cytosol]
2. D sorbitol transport in via proton symport
   H+ [extracellular space] + D-Sorbitol [extracellular space] => H+ [cytosol] + D-Sorbitol [cytosol]

Folate biosynthesis
1. Dihydroneopterin aldolase
   Dihydroneopterin => Glycolaldehyde + 2 Amino 4 hydroxy 6 hydroxymethyl 7 8 dihydropteridine  (cytosol)

UTP/CTP de novo Synthesis
1. DHORD3, EC 1.3.3.1
   (S)-Dihydroorotate + Menaquinone 6 <=> Orotate + Menaquinol 6  (cytosol)
   Genes: WP_066808593.1

Riboflavin metabolism
1. GTP cyclohydrolase II
   GTP + 3 H2O => Formate + 2 H+ + Diphosphate + 2 5 Diamino 6 hydroxy 4 5 phosphoribosylamino pyrimidine  (cytosol)
   Genes: WP_064400067.1 or WP_066810031.1
2. Diaminohydroxyphosphoribosylaminopyrimidine deaminase
   H+ + H2O + 2 5 Diamino 6 hydroxy 4 5 phosphoribosylamino pyrimidine => 5-Amino-6-(5'-phosphoribosylamino)uracil + Ammonium  (cytosol)
   Genes: WP_064419855.1

Wood Ljungadhl Pathway
1. Formate Dehydrogenase(Ferredoxin dependent)
   CO2 + H+ + Ferredoxin (reduced form 4:2) => Formate + Ferredoxin (oxidized form 4:2)  (cytosol)
   Genes: WP_066810211.1

Photosynthesis
1. Ferredoxin---NADP+ reductase, EC 1.18.1.2
   H+ + Nicotinamide adenine dinucleotide phosphate + 2 Reduced ferredoxin <=> Nicotinamide adenine dinucleotide phosphate - reduced + 2 Oxidized ferredoxin  (cytosol)
2. Mehler reaction, EC 1.6.3.2
   H+ + Nicotinamide adenine dinucleotide phosphate - reduced + 0.5 O2 => H2O + Nicotinamide adenine dinucleotide phosphate  (cytosol)
   Genes: WP_064400068.1

Respiratory chain
1. FRDO, EC 1.18.1.2
   Nicotinamide adenine dinucleotide phosphate + Reduced ferredoxin <=> H+ + Nicotinamide adenine dinucleotide phosphate - reduced + Oxidized ferredoxin  (cytosol)
   Genes: WP_064397394.1 and WP_064419649.1

One carbon pool by folate
1. Glycine cleavage complex, EC 2.1.2.10
   5,6,7,8-Tetrahydrofolate + S Aminomethyldihydrolipoylprotein => 5,10-Methylenetetrahydrofolate + Ammonium + Dihydrolipolprotein  (cytosol)
   Genes: WP_066808536.1

Glyoxylate Metabolism
1. Glycerate kinase, EC 2.7.1.31
   ATP + (R)-Glycerate => 3-Phospho-D-glycerate + ADP + H+  (cytosol)
   Genes: WP_064426088.1

Glycogen Metabolism
1. Glycogen hydrolysis by samylases
   1124 H2O + Glycogen (n=1500 repeat units) (glc alpha 1,4/6 glc) => 750 D-Glucose + 375 Maltose  (extracellular space)
   Genes: WP_064426312.1

Calvin cycle/Pentose phosphate pathway
1. Glyoxalase I; Ni-dependent, EC 4.4.1.5
   (R)-S-Lactoylglutathione <=> Reduced glutathione + Methylglyoxal  (cytosol)

Glutathione metabolism
1. Glutathione peridoxase, EC 1.11.1.9
   2 Reduced glutathione + Hydrogen peroxide => Oxidized glutathione + 2 H2O  (cytosol)
   Genes: WP_064417909.1
2. Glutathione hydralase (periplasmic), EC 3.4.19, 3.4.19.13
   Reduced glutathione + H2O => Cys-Gly + L-Glutamate  (cytosol)

Terpenoid backbone biosynthesis
1. Hydroxymethylglutaryl-CoA lyase, EC 4.1.3.4
   Hydroxymethylglutaryl CoA => Acetoacetate + Acetyl-CoA  (cytosol)
   Genes: WP_064394385.1

Energy Metabolism
1. Ferredoxin NADPH linked hydrogenase
   2 H2 + Nicotinamide adenine dinucleotide phosphate + Ferredoxin (oxidized form 4:2) <=> 3 H+ + Nicotinamide adenine dinucleotide phosphate - reduced + Ferredoxin (reduced form 4:2)  (cytosol)
2. NADH dehydrogenase
   3 H+ [cytosol] + Nicotinamide adenine dinucleotide - reduced [cytosol] + Ubiquinone [cytosol] => Nicotinamide adenine dinucleotide [cytosol] + 2 H+ [extracellular space] + Ubiquinol [cytosol]
   Genes: WP_064417431.1

Channel-type facilitator
1. Potassium transport out via proton antiport
   Potassium [cytosol] + H+ [extracellular space] => H+ [cytosol] + Potassium [extracellular space]
   Genes: WP_064399765.1 or WP_064425396.1 or WP_064425425.1 or WP_066810759.1
2. Nitrite transport, extracellular
   Nitrite [cytosol] => Nitrite [extracellular space]
   Genes: WP_066808587.1

Starch and sucrose metabolism
1. Alpha glucosidase, EC 3.2.1.20
   H2O + Maltose => 2 D-Glucose  (cytosol)
   Genes: WP_066808288.1
2. Maltose phosphorylase, EC 2.4.1.8
   Maltose + Phosphate => D-Glucose + Beta D Glucose 1 phosphate  (cytosol)
   Genes: WP_066810697.1

Fructose and mannose metabolism
1. Mannose 1 phosphate guanylyltransferase, EC 2.7.7.13
   GTP + H+ + D-Mannose 1-phosphate => GDP-D-mannose + Diphosphate  (cytosol)
   Genes: WP_066810380.1
2. D sorbitol dehydrogenase  D fructose producing, EC 1.1.1.15
   Nicotinamide adenine dinucleotide + D-Sorbitol => D-Fructose + H+ + Nicotinamide adenine dinucleotide - reduced  (cytosol)
   Genes: WP_064394580.1 or WP_066807825.1

Inositol phosphate metabolism
1. Myo Inositol 1 phosphate synthase, EC 5.5.1.4
   D-Glucose 6-phosphate => 1D-myo-Inositol 1-phosphate  (cytosol)
   Genes: WP_066811887.1

1 2 Propanediol Catabolism
1. Methylmalonate-semialdehyde dehydrogenase (propanol), EC 1.2.1.87
   Coenzyme A + Nicotinamide adenine dinucleotide + Propanal <=> H+ + Nicotinamide adenine dinucleotide - reduced + Propanoyl-CoA  (cytosol)
   Genes: WP_064400075.1

Inositol Metabolism
1. Methylmalonate-semialdehyde dehydrogenase (malonic semialdehyde), EC 1.2.1.27
   Coenzyme A + Malonate semialdehyde + Nicotinamide adenine dinucleotide => Acetyl-CoA + CO2 + Nicotinamide adenine dinucleotide - reduced  (cytosol)
   Genes: WP_064400075.1

Sugar Metabolism
1. MOTS
   Maltoheptaose => Maltooligosyltrehalose  (cytosol)
   Genes: WP_066810025.1
2. MOTH
   H2O + Maltooligosyltrehalose => Maltopentaose + Trehalose  (cytosol)
   Genes: WP_066808991.1

NAD Metabolism
1. Nicotinate-mononucleotide adenylyltransferase, EC 6.3.5.1
   ATP + Deamino-NAD+ + L-Glutamine + H2O => AMP + L-Glutamate + H+ + Nicotinamide adenine dinucleotide + Diphosphate  (cytosol)
   Genes: WP_064396822.1
2. Nicotinamide ribonucleotide phosphohydrolase, EC 3.1.3.5
   H2O + NMN => Phosphate + N Ribosylnicotinamide C11H15N2O5  (cytosol)

Nicotinate and nicotinamide metabolism
1. NAPRTase, EC 2.4.2.11
   H+ + Nicotinate + 5-Phospho-alpha-D-ribose 1-diphosphate => Nicotinate D-ribonucleotide + Diphosphate  (cytosol)
   Genes: WP_066808124.1

Other
1. Ammomnium proton dissociation
   H+ + Ammonia <=> Ammonium  (cytosol)
   Genes: none (spontaneous)

Biomass and maintenance functions
1. Nucleoside-triphosphatase (ATP), EC 3.6.4.9
   ATP + H2O => ADP + H+ + Phosphate  (cytosol)
   Genes: WP_064399832.1 or WP_083997693.1
2. ATP maintenance requirement, EC 3.6.1.15, 3.6.1.3, 3.6.1.5
   ATP + H2O => ADP + H+ + Phosphate  (cytosol)
   Genes: none (spontaneous)

Nitrite metabolism
1. NTRARz
   Nitrate + Reduced thioredoxin => H2O + Nitrite + Oxidized thioredoxin  (cytosol)
   Genes: WP_064394629.1

Amino acids and related molecules
1. Ornithine transaminase, EC 2.6.1.13
   2-Oxoglutarate + L Ornithine => L-Glutamate + L-Glutamate 5-semialdehyde  (cytosol)
   Genes: WP_083997669.1
2. Tryptophanase  L cysteine, EC 4.4.1.1, 4.4.1.28, 4.4.1.8
   L-Cysteine + H2O => H+ + Hydrogen sulfide + Ammonium + Pyruvate  (cytosol)
   Genes: WP_064426116.1

Amino Acid Metabolism
1. Ornithine transacetylase, EC 2.3.1.35
   N2-Acetyl-L-ornithine + L-Glutamate <=> N-Acetyl-L-glutamate + Ornithine  (cytosol)
   Genes: WP_066808921.1 or WP_066810438.1

Gluconeogenesis
1. Pyruvate dehydrogenase (lipoamide), EC 1.2.4.1
   H+ + Pyruvate + Lipoamide => CO2 + S-Acetyldihydrolipoamide  (cytosol)
   Genes: WP_064399723.1 or (WP_064419667.1 and WP_066808280.1)
2. Pyruvate dehydrogenase (dihydrolipoamide) reversible, EC 2.3.1.12
   Coenzyme A + S-Acetyldihydrolipoamide <=> Acetyl-CoA + Dihydrolipoamide  (cytosol)
   Genes: WP_064419666.1

Respiration
1. Polyphosphate kinase
   ATP + Diphosphate => ADP + Inorganic triphosphate  (cytosol)
   Genes: WP_064398588.1 or WP_064419939.1
2. Polyphosphate kinase
   ATP + Phosphate => ADP + Diphosphate  (cytosol)
   Genes: WP_064419939.1

CoA Biosynthesis
1. 4'-Phosphopantothenate:L-cysteine ligase, EC 6.3.2.5
   D-4'-Phosphopantothenate + ATP + L-Cysteine => N-((R)-4-Phosphopantothenoyl)-L-cysteine + AMP + H+ + Diphosphate  (cytosol)
   Genes: WP_064425956.1

Vitamin B6 metabolism
1. Pyridoxine oxidase, EC 1.4.3.5
   O2 + Pyridoxine => Hydrogen peroxide + Pyridoxal  (cytosol)
   Genes: WP_066810131.1

Pyridoxine Metabolism
1. Pyridoxal oxidase, EC 1.4.3.5
   2 Hydrogen peroxide + Pyridoxamine => 2 H2O + Ammonium + 0.5 O2 + Pyridoxal  (cytosol)
   Genes: WP_066810131.1

Nucleotides
1. Sulfate adenylyltransferase, EC 2.7.7.4
   ATP + H+ + Sulfate => Adenosine 5'-phosphosulfate + Diphosphate  (cytosol)
   Genes: WP_064397936.1 and WP_066808075.1

Cofactor Metabolism
1. SHCHCS
   Isochorismate + Succinic semialdehyde => 2-Succinyl-6-hydroxy-2,4-cyclohexadiene-1-carboxylate + Pyruvate  (cytosol)
   Genes: WP_064399133.1
2. SHCHF2
   Fe2+ + Sirohydrochlorin 2 => 2 H+ + Siroheme  (cytosol)
   Genes: WP_066809239.1

Oxidoreduction of electron transfer metabolites
1. Succinyl-coA reductase (NADPH), EC 1.2.1.76
   H+ + Nicotinamide adenine dinucleotide phosphate - reduced + Succinyl-CoA <=> Coenzyme A + Nicotinamide adenine dinucleotide phosphate + Succinic semialdehyde  (cytosol)
   Genes: WP_066811739.1

Lipopolysaccharide biosynthesis
1. DTDP-4-dehydrorhamnose reductase, EC 1.1.1.133
   DTDP-L-rhamnose + Nicotinamide adenine dinucleotide phosphate <=> DTDP-4-dehydro-6-deoxy-L-mannose + H+ + Nicotinamide adenine dinucleotide phosphate - reduced  (cytosol)
   Genes: WP_083997672.1

Cofactor and Prosthetic Group Metabolism
1. Hydrogen peroxide reductase (thioredoxin), EC 1.11.1.16
   Hydrogen peroxide + Reduced thioredoxin => 2 H2O + Oxidized thioredoxin  (cytosol)
   Genes: WP_064417909.1 or (WP_064394700.1 and WP_064396964.1) or (WP_064395502.1 and WP_064396964.1)

UREA CYCLE
1. Urease, EC 3.5.1.5
   2 H+ + H2O + Urea => CO2 + 2 Ammonium  (cytosol)
   Genes: WP_064393718.1 and WP_064394141.1 and WP_066808817.1

Aromatic Compounds Degradation, Toluene Pathway
1. Toluene monooxygenase  pWW0, EC 1.14.13, 1.14.13.
   H+ + Nicotinamide adenine dinucleotide - reduced + O2 + Toluene => H2O + Nicotinamide adenine dinucleotide + Benzyl alcohol  (cytosol)
   Genes: WP_064420022.1 and WP_066810373.1